Akkermansia massiliensis Akk273
===============================

Carbohydrate-active enzymes of this genome, by CAZy family (locus or protein name [GenBank protein]).
Taxonomy ID: 2927224
Lineage: cellular organisms; Bacteria; Pseudomonadati; PVC group; Verrucomicrobiota; Verrucomicrobiia; Verrucomicrobiales; Akkermansiaceae; Akkermansia
Glycoside Hydrolases (GH) in 75 proteins; GlycosylTransferases (GT) in 86 proteins; Polysaccharide Lyases (PL) in 1 proteins; Carbohydrate Esterases (CE) in 6 proteins; Carbohydrate-Binding Modules (CBM) in 17 proteins

GH2 (4): ABFY27_12935 [XBD76036.1]; ABFY27_06900 (fragment) [XBD75647.1]; ABFY27_14875 [XBD74101.1]; ABFY27_06895 (fragment) [XBD75646.1]
GH2+CBM32 (1): ABFY27_06925 [XBD75650.1]
GH3 (1): ABFY27_11195 (fragment) [XBD73449.1]
GH13 (4): ABFY27_06730 (fragment) [XBD75618.1]; ABFY27_06735 (fragment) [XBD75619.1]; ABFY27_06740 (fragment) [XBD75620.1]; ABFY27_08015 (fragment) [XBD75842.1]
GH16 (3): ABFY27_12425 [XBD73679.1]; ABFY27_11185 [XBD73448.1]; ABFY27_16375 [XBD74357.1]
GH18 (2): ABFY27_11560 [XBD73517.1]; ABFY27_09075 [XBD73070.1]
GH20 (16): ABFY27_12470 [XBD73687.1]; ABFY27_11470 (fragment) [XBD73502.1]; ABFY27_06940 (fragment) [XBD75651.1]; ABFY27_13790 [XBD73916.1]; ABFY27_08600 [XBD72993.1]; ABFY27_02590 [XBD74905.1]; ABFY27_13435 [XBD73850.1]; ABFY27_09225 [XBD73095.1]; ABFY27_08595 (fragment) [XBD72992.1]; ABFY27_11395 (fragment) [XBD73487.1]; ABFY27_11480 (fragment) [XBD73504.1]; ABFY27_08590 (fragment) [XBD72991.1]; ABFY27_11400 (fragment) [XBD73488.1]; ABFY27_10080 [XBD73245.1]; ABFY27_15620 [XBD74228.1]; ABFY27_11475 (fragment) [XBD73503.1]
GH27 (3): ABFY27_00165 (fragment) [XBD74503.1]; ABFY27_00170 (fragment) [XBD74504.1]; ABFY27_03670 [XBD75095.1]
GH29 (5): ABFY27_13740 (fragment) [XBD76042.1]; ABFY27_12640 [XBD73715.1]; ABFY27_13735 (fragment) [XBD73906.1]; ABFY27_00955 [XBD74629.1]; ABFY27_01985 [XBD74798.1]
GH31 (1): ABFY27_09640 [XBD76016.1]
GH31+CBM32 (1): ABFY27_02395 [XBD74870.1]
GH33 (3): ABFY27_09855 [XBD73208.1]; ABFY27_15575 [XBD74220.1]; ABFY27_00115 [XBD74496.1]
GH35 (2): ABFY27_16645 (fragment) [XBD74405.1]; ABFY27_16650 (fragment) [XBD74406.1]
GH35+CBM32 (1): ABFY27_07110 [XBD75680.1]
GH36 (4): ABFY27_14625 (fragment) [XBD74057.1]; ABFY27_00490 [XBD74554.1]; ABFY27_09150 (fragment) [XBD73081.1]; ABFY27_12545 [XBD76033.1]
GH43 (2): ABFY27_16165 [XBD74324.1]; ABFY27_16160 [XBD74323.1]
GH57 (1): ABFY27_09655 [XBD73171.1]
GH63 (1): ABFY27_16325 [XBD74352.1]
GH77 (1): ABFY27_06585 [XBD75592.1]
GH84 (1): ABFY27_01655 (fragment) [XBD74748.1]
GH89 (1): ABFY27_03955 (fragment) [XBD75139.1]
GH95 (5): ABFY27_01905 (fragment) [XBD74785.1]; ABFY27_00685 (fragment) [XBD74586.1]; ABFY27_01910 (fragment) [XBD74786.1]; ABFY27_00680 (fragment) [XBD74585.1]; ABFY27_03205 [XBD75015.1]
GH97 (1): ABFY27_04945 [XBD75959.1]
GH109 (2): ABFY27_01920 [XBD74787.1]; ABFY27_12025 [XBD73606.1]
GH110 (1): ABFY27_05400 (fragment) [XBD75382.1]
GH177 (1): ABFY27_03890 (fragment) [XBD75133.1]
GH181 (1): ABFY27_05980 [XBD75485.1]
GHnc (4): ABFY27_07430 [XBD75740.1]; ABFY27_05235 [XBD75351.1]; ABFY27_01065 [XBD74648.1]; ABFY27_10290 [XBD73282.1]
GT2 (22): ABFY27_16560 [XBD74390.1]; ABFY27_15670 [XBD74236.1]; ABFY27_11065 [XBD73425.1]; ABFY27_05275 [XBD75359.1]; ABFY27_10965 [XBD73407.1]; ABFY27_07610 [XBD75773.1]; ABFY27_11875 [XBD73577.1]; ABFY27_05265 [XBD75357.1]; ABFY27_14450 (fragment) [XBD74024.1]; ABFY27_15650 (fragment) [XBD74232.1]; ABFY27_11075 (fragment) [XBD73427.1]; ABFY27_06285 [XBD75969.1]; ABFY27_06280 [XBD75538.1]; ABFY27_11870 [XBD73576.1]; ABFY27_11865 [XBD73575.1]; ABFY27_05155 (fragment) [XBD75338.1]; ABFY27_16535 [XBD74387.1]; ABFY27_11060 [XBD73424.1]; ABFY27_08105 [XBD75858.1]; ABFY27_05290 (fragment) [XBD75361.1]; ABFY27_11880 [XBD73578.1]; ABFY27_14445 (fragment) [XBD74023.1]
GT4 (30): ABFY27_05215 (fragment) [XBD75962.1]; ABFY27_09650 (fragment) [XBD73170.1]; ABFY27_11030 (fragment) [XBD73419.1]; ABFY27_11040 (fragment) [XBD73420.1]; ABFY27_05210 (fragment) [XBD75347.1]; ABFY27_05260 (fragment) [XBD75356.1]; ABFY27_16415 (fragment) [XBD74365.1]; ABFY27_07630 (fragment) [XBD75777.1]; ABFY27_07635 (fragment) [XBD75778.1]; ABFY27_05165 (fragment) [XBD75340.1]; ABFY27_04840 [XBD75285.1]; ABFY27_05170 (fragment) [XBD75961.1]; ABFY27_05270 [XBD75358.1]; ABFY27_10990 [XBD73412.1]; ABFY27_14065 (fragment) [XBD73954.1]; ABFY27_11045 [XBD73421.1]; ABFY27_07590 (fragment) [XBD75769.1]; ABFY27_14060 (fragment) [XBD73953.1]; ABFY27_09645 (fragment) [XBD73169.1]; ABFY27_16570 [XBD74392.1]; ABFY27_07585 (fragment) [XBD75768.1]; ABFY27_07620 [XBD75775.1]; ABFY27_05250 (fragment) [XBD75354.1]; ABFY27_10975 (fragment) [XBD73409.1]; ABFY27_10985 (fragment) [XBD73411.1]; ABFY27_11000 (fragment) [XBD76025.1]; ABFY27_10970 (fragment) [XBD73408.1]; ABFY27_05205 (fragment) [XBD75346.1]; ABFY27_02890 (fragment) [XBD74957.1]; ABFY27_15695 [XBD74240.1]
GT6 (1): ABFY27_02165 [XBD75936.1]
GT8 (4): ABFY27_15675 [XBD74237.1]; ABFY27_11885 [XBD73579.1]; ABFY27_11890 [XBD73580.1]; ABFY27_16530 (fragment) [XBD74386.1]
GT9 (2): ABFY27_16540 (fragment) [XBD74388.1]; ABFY27_16550 (fragment) [XBD74389.1]
GT10 (3): ABFY27_02170 [XBD74831.1]; ABFY27_16575 [XBD74393.1]; ABFY27_01685 [XBD74752.1]
GT19 (1): ABFY27_08290 (LpxB) [XBD75993.1]
GT26 (1): ABFY27_12390 [XBD73672.1]
GT28 (4): ABFY27_15880 (fragment) [XBD74274.1]; ABFY27_11645 (fragment) [XBD73532.1]; ABFY27_11640 (fragment) [XBD73531.1]; ABFY27_15875 (fragment) [XBD76064.1]
GT30 (2): ABFY27_14285 (fragment) [XBD73992.1]; ABFY27_14290 (fragment) [XBD73993.1]
GT31 (1): ABFY27_10600 (fragment) [XBD73340.1]
GT31+GT11 (1): ABFY27_02160 [XBD74830.1]
GT35 (1): ABFY27_00335 (GlgP) [XBD74527.1]
GT51 (5): ABFY27_11305 (fragment) [XBD73469.1]; ABFY27_04100 (fragment) [XBD75163.1]; ABFY27_00735 (fragment) [XBD75922.1]; ABFY27_04095 (fragment) [XBD75162.1]; ABFY27_12110 [XBD73622.1]
GT119 (1): ABFY27_15870 [XBD74273.1]
GTnc (6): ABFY27_02155 [XBD74829.1]; ABFY27_15665 [XBD74235.1]; ABFY27_10605 [XBD73341.1]; ABFY27_02175 [XBD74832.1]; ABFY27_16590 [XBD74396.1]; ABFY27_15690 [XBD74239.1]
PL38 (1): ABFY27_16740 (fragment) [XBD76075.1]
CE4 (2): ABFY27_05635 (fragment) [XBD75423.1]; ABFY27_05630 (fragment) [XBD75422.1]
CE9 (2): ABFY27_11840 (fragment) [XBD73570.1]; ABFY27_11845 (fragment) [XBD73571.1]
CE11 (1): ABFY27_09285 [XBD73105.1]
CE20 (1): ABFY27_14150 [XBD73967.1]
CBM32 (5): ABFY27_12930 [XBD73760.1]; ABFY27_13745 (fragment) [XBD73907.1]; ABFY27_06915 [XBD75977.1]; ABFY27_00095 [XBD74492.1]; ABFY27_12630 (fragment) [XBD73713.1]
CBM47 (1): ABFY27_00605 [XBD74572.1]
CBM48+GH13 (1): ABFY27_08010 (fragment) [XBD75990.1]
CBM50 (2): ABFY27_00055 [XBD74489.1]; ABFY27_15865 [XBD74272.1]
CBM51+GH110 (1): ABFY27_14320 [XBD73999.1]
CBMnc (4): ABFY27_05065 [XBD75323.1]; ABFY27_01670 (fragment) [XBD74749.1]; ABFY27_13870 [XBD76045.1]; ABFY27_05060 [XBD75322.1]